Other glycan degradation - Spirosoma aureum
KEGG pathway spib00511
Organism: Spirosoma aureum (Prokaryotes > Bacteria > Bacteroidota > Spirosoma)
Genes are placed on KEGG's reference pathway by orthology. The organism may not use every step.
Class: Metabolism > Glycan biosynthesis and metabolism

## Genes
  G8759_33495: DUF4981 domain-containing protein [K01190; EC 3.2.1.23]
  G8759_34220: glycoside hydrolase family 2 protein [K01190; EC 3.2.1.23]
  G8759_13740: DUF4982 domain-containing protein [K01190; EC 3.2.1.23]
  G8759_13750: DUF4981 domain-containing protein [K01190; EC 3.2.1.23]
  G8759_24260: glycoside hydrolase family 2 protein [K01190; EC 3.2.1.23]
  G8759_29390: family 20 glycosylhydrolase [K12373; EC 3.2.1.52]
  G8759_32435: family 20 glycosylhydrolase [K12373; EC 3.2.1.52]
  G8759_32725: family 20 glycosylhydrolase [K12373; EC 3.2.1.52]
  G8759_05835: family 20 glycosylhydrolase [K12373; EC 3.2.1.52]
  G8759_12810: family 20 glycosylhydrolase [K12373; EC 3.2.1.52]
  G8759_16720: family 20 glycosylhydrolase [K12373; EC 3.2.1.52]
  G8759_24445: beta-N-acetylhexosaminidase [K12373; EC 3.2.1.52]
  G8759_08760: beta-mannosidase [K01192; EC 3.2.1.25]
  G8759_11805: alpha-L-fucosidase [K01206; EC 3.2.1.51]
  G8759_16725: alpha-L-fucosidase [K01206; EC 3.2.1.51]
  G8759_17525: alpha-L-fucosidase [K01206; EC 3.2.1.51]
  G8759_18930: alpha-L-fucosidase [K01206; EC 3.2.1.51]
  G8759_13785: glycoside hydrolase family 95 protein [K15923; EC 3.2.1.51]
  G8759_17355: glycoside hydrolase family 95 protein [K15923; EC 3.2.1.51]
  G8759_17530: glycoside hydrolase family 95 protein [K15923; EC 3.2.1.51]
  G8759_03810: N(4)-(beta-N-acetylglucosaminyl)-L-asparaginase [K01444; EC 3.5.1.26]
  G8759_17205: glucosylceramidase [K01201; EC 3.2.1.45]
